# Cell cycle organisation > DNA replication > preinitiation > origin recognition complex > component ORC3

Organism: Trifolium pratense
Source: MapMan bin assignment (PLAZA 5.0)

Genes assigned to this bin (1):
- TPR.G19809

Identifier: 13.2.1.1.3
Parent bin: Cell cycle organisation > DNA replication > preinitiation > origin recognition complex
